A KEGG organism pathway
Organism: Limnospira indica (Prokaryotes > Bacteria > Cyanobacteriota > Limnospira)
The steps and any description are KEGG's general ones. This genome's genes are matched to them by orthology.
Only part of this genome's gene assignments is listed here.

Reactions:
L-Glutamate => L-Glutamine. ATP + L-Glutamate + Ammonia <=> ADP + Orthophosphate + L-Glutamine (R00253, EC 6.3.1.2). Catalysed by glutamine synthetase: glnA (H2674_09510).
L-Glutamine => Ammonia + L-Glutamate. L-Glutamine + H2O <=> L-Glutamate + Ammonia (R00256, EC 3.5.1.2, 6.3.5.5). Catalysed by glutaminase: H2674_05105; carbamoyl-phosphate synthase large subunit: carB (H2674_22790); carbamoyl-phosphate synthase small subunit: carA (H2674_15940); phosphoribosylformylglycinamidine synthase subunit PurQ / glutaminase: purQ (H2674_02805).
L-Glutamine => Carbamoyl phosphate. 2 ATP + L-Glutamine + HCO3- + H2O <=> 2 ADP + Orthophosphate + L-Glutamate + Carbamoyl phosphate (R00575, EC 6.3.5.5). Catalysed by carbamoyl-phosphate synthase large subunit: carB; carbamoyl-phosphate synthase small subunit: carA.
L-Glutamine => D-Glucosamine 6-phosphate. L-Glutamine + D-Fructose 6-phosphate <=> L-Glutamate + D-Glucosamine 6-phosphate (R00768, EC 2.6.1.16). Catalysed by glutamine---fructose-6-phosphate transaminase (isomerizing): glmS (H2674_01130).
(S)-1-Pyrroline-5-carboxylate <=> L-Glutamate. (S)-1-Pyrroline-5-carboxylate + NAD+ + 2 H2O <=> L-Glutamate + NADH + H+ (R00707, EC 1.2.1.88). Catalysed by RHH-type transcriptional regulator, proline utilization regulon repressor / proline dehydrogenase / delta 1-pyrroline-5-carboxylate dehydrogenase: pruA (H2674_14065).
(S)-1-Pyrroline-5-carboxylate <=> L-Glutamate. (S)-1-Pyrroline-5-carboxylate + NADP+ + 2 H2O <=> L-Glutamate + NADPH + H+ (R00708, EC 1.2.1.88). Catalysed by RHH-type transcriptional regulator, proline utilization regulon repressor / proline dehydrogenase / delta 1-pyrroline-5-carboxylate dehydrogenase: pruA.
Pyruvate => L-Alanine. L-Alanine + NAD+ + H2O <=> Pyruvate + Ammonia + NADH + H+ (R00396, EC 1.4.1.1). Catalysed by alanine dehydrogenase: ald (H2674_13880).
L-Aspartate => Oxaloacetate. L-Aspartate + H2O + Oxygen <=> Oxaloacetate + Ammonia + Hydrogen peroxide (R00357, EC 1.4.3.16). Catalysed by L-aspartate oxidase: nadB (H2674_25945).
L-Asparagine => L-Aspartate. L-Asparagine + H2O <=> L-Aspartate + Ammonia (R00485, EC 3.5.1.1). Catalysed by L-asparaginase: H2674_08395; L-asparaginase / beta-aspartyl-peptidase: H2674_24820.
L-Aspartate <=> D-Aspartate (R00491, EC 5.1.1.13). Catalysed by aspartate racemase: H2674_10945.
N-(L-Arginino)succinate => Fumarate. N-(L-Arginino)succinate <=> Fumarate + L-Arginine (R01086, EC 4.3.2.1). Catalysed by argininosuccinate lyase: argH (H2674_13500).

The pathway described above: Alanine, aspartate and glutamate metabolism - Limnospira indica
KEGG pathway lix00250
Class: Metabolism > Amino acid metabolism
